Adenosylcobalamin biosynthesis in Paraburkholderia sediminicola

Class: Cofactor biosynthesis. Proteins placed by automatic annotation (unreviewed entries).

Sub-pathway: cob(II)yrinate a,c-diamide from precorrin-2 (aerobic route)
Step 1 of 10: precorrin-2 C(20)-methyltransferase (EC 2.1.1.130). Genes: cobI (LMG24238_03430, A0A6J5BAD7)
  precorrin-2 + S-adenosyl-L-methionine = precorrin-3A + S-adenosyl-L-homocysteine + H(+) [RHEA:16841]

Sub-pathway: cob(II)yrinate a,c-diamide from sirohydrochlorin (anaerobic route)
Step 6 of 10: cobalt-precorrin-5B (C(1))-methyltransferase (EC 2.1.1.195). Genes: cbiD (LMG24238_03426, A0A6J5B9J7)
  Co-precorrin-5B + S-adenosyl-L-methionine = Co-precorrin-6A + S-adenosyl-L-homocysteine [RHEA:26285]
Step 10 of 10: cobyrinate a,c-diamide synthase (glutamine-hydrolyzing) (EC 6.3.5.11). Genes: cobB (LMG24238_07236, A0A6J5CS93)
  cob(II)yrinate + 2 L-glutamine + 2 ATP + 2 H2O = cob(II)yrinate a,c diamide + 2 L-glutamate + 2 ADP + 2 phosphate + 2 H(+) [RHEA:26289]

Sub-pathway: adenosylcobalamin from cob(II)yrinate a,c-diamide
Step 2 of 7: corrinoid adenosyltransferase (EC 2.5.1.17). Genes: cobO_2 (LMG24238_07235, A0A6J5CWJ9)
  2 cob(II)yrinate a,c diamide + reduced [electron-transfer flavoprotein] + 2 ATP = 2 adenosylcob(III)yrinate a,c-diamide + 2 triphosphate + oxidized [electron-transfer flavoprotein] + 3 H(+) [RHEA:11528]
  2 cob(II)alamin + reduced [electron-transfer flavoprotein] + 2 ATP = 2 adenosylcob(III)alamin + 2 triphosphate + oxidized [electron-transfer flavoprotein] + 3 H(+) [RHEA:28671]
Step 5 of 7: adenosylcobinamide-phosphate guanylyltransferase (EC 2.7.7.62); adenosylcobinamide kinase (EC 2.7.1.156). Genes: cobP (LMG24238_04800, A0A6J5BX14)
  adenosylcob(III)inamide phosphate + GTP + H(+) = adenosylcob(III)inamide-GDP + diphosphate [RHEA:22712]
  adenosylcob(III)inamide + GTP = adenosylcob(III)inamide phosphate + GDP + H(+) [RHEA:15765]
  adenosylcob(III)inamide + ATP = adenosylcob(III)inamide phosphate + ADP + H(+) [RHEA:15769]
Step 7 of 7: adenosylcobinamide-GDP ribazoletransferase (EC 2.7.8.26). Genes: cobS_2 (LMG24238_04794, A0A6J5BYX7)
  alpha-ribazole 5'-phosphate + adenosylcob(III)inamide-GDP = adenosylcob(III)alamin 5'-phosphate + GMP + H(+) [RHEA:23560]
  alpha-ribazole + adenosylcob(III)inamide-GDP = adenosylcob(III)alamin + GMP + H(+) [RHEA:16049]

Not placed at a step:
Member: threonine-phosphate decarboxylase (EC 4.1.1.81). Genes: hisC_8 (LMG24238_04798, A0A6J5BX06)
  O-phospho-L-threonine + H(+) = (R)-1-aminopropan-2-yl phosphate + CO2 [RHEA:11492]
Other members. Genes: cbiB (LMG24238_02872, A0A6J5B0M6), cobM (LMG24238_03424, A0A6J5B9A5), cobL (LMG24238_03427, A0A6J5B9C1), cobH (LMG24238_03429, A0A6J5BAK8), cysG_1 (LMG24238_03431, A0A6J5BAM5), cobK (LMG24238_03425, A0A6J5BAT5), cobQ (LMG24238_04801, A0A6J5BX48), cobD (LMG24238_04799, A0A6J5BZ58)
